Beta oxidation of poly-unsaturated fatty acids (mitochondrial) in Vulpes vulpes
Subsystem of 9627 (GEMsforTrophicLevels), a genome-scale metabolic model of Vulpes vulpes. It holds 22 reactions and 11 genes.

1. HMR_1174, EC 2.3.1.16, 1.1.1.211
   3-oxo-10(R)-hydroxy-octadeca-(6E,8E,12Z)-trienoate + CoA -> 8(R)-hydroxy-hexadeca-(4E,6E,10Z)-trienoate + acetyl-CoA  (mitochondria)
   Genes: ACAA2 and HADHA
   Evidence: PMID 11356170

2. HMR_1175, EC 1.3.3.6
   8(R)-hydroxy-hexadeca-(4E,6E,10Z)-trienoate + O2 -> 8(R)-hydroxy-hexadeca-(2E,4E,6E,10Z)-tetraenoate + H2O2  (mitochondria)
   Genes: ACOX1 or ACOX3
   Evidence: PMID 11356170

3. HMR_1176, EC 1.3.1.34
   8(R)-hydroxy-hexadeca-(2E,4E,6E,10Z)-tetraenoate + H+ + NADPH -> 8(R)-hydroxy-hexadeca-(2E,6E,10Z)-trienoate + NADP+  (mitochondria)
   Genes: ENSVVUG00000002146 or DECR2 or ENSVVUG00000029310
   Evidence: PMID 11356170

4. HMR_1177, EC 4.2.1.17
   8(R)-hydroxy-hexadeca-(2E,6E,10Z)-trienoate + H2O -> 3(S),8(R)-dihydroxy-(6E,10Z)-hexadecadienoate  (mitochondria)
   Genes: ECHS1 and EHHADH and HADHA
   Evidence: PMID 11356170

5. HMR_1178, EC 1.1.1.35, 1.1.1.211
   3(S),8(R)-dihydroxy-(6E,10Z)-hexadecadienoate + NAD+ -> 3-oxo-8(R)-hydroxy-hexadeca-(6E,10Z)-dienoate + H+ + NADH  (mitochondria)
   Genes: HADHA and HADH and HSD17B10
   Evidence: PMID 11356170

6. HMR_1179, EC 2.3.1.16, 1.1.1.211
   3-oxo-8(R)-hydroxy-hexadeca-(6E,10Z)-dienoate + CoA -> 6(R)-hydroxy-tetradeca-(4E,8Z)-dienoate + acetyl-CoA  (mitochondria)
   Genes: ACAA2 and HADHA
   Evidence: PMID 11356170

7. HMR_1180, EC 1.3.3.6
   6(R)-hydroxy-tetradeca-(4E,8Z)-dienoate + O2 -> 6(R)-hydroxy-tetradeca-(2E,4E,8Z)-trienoate + H2O2  (mitochondria)
   Genes: ACOX1 or ACOX3
   Evidence: PMID 11356170

8. HMR_1181, EC 1.3.1.34
   6(R)-hydroxy-tetradeca-(2E,4E,8Z)-trienoate + H+ + NADPH <-> 6(R)-hydroxy-tetradeca-(2E,8Z)-dienoate + NADP+  (mitochondria)
   Genes: ENSVVUG00000002146 or DECR2 or ENSVVUG00000029310
   Evidence: PMID 11356170

9. HMR_1182, EC 4.2.1.17
   6(R)-hydroxy-tetradeca-(2E,8Z)-dienoate + H2O -> 3(S),6(R)-dihydroxy-tetradec-(8Z)-enoate  (mitochondria)
   Genes: ECHS1 and EHHADH and HADHA
   Evidence: PMID 11356170

10. HMR_1183, EC 1.1.1.35, 1.1.1.211
   3(S),6(R)-dihydroxy-tetradec-(8Z)-enoate + NAD+ -> 3-oxo-6(R)-hydroxy-tetradec-8-cis-enoate + H+ + NADH  (mitochondria)
   Genes: HADHA and HADH and HSD17B10
   Evidence: PMID 11356170

11. HMR_1184, EC 2.3.1.16, 1.1.1.211
   3-oxo-6(R)-hydroxy-tetradec-8-cis-enoate + CoA -> 4(R)-hydroxy-dodec-(6Z)-enoate + acetyl-CoA  (mitochondria)
   Genes: ACAA2 and HADHA
   Evidence: PMID 11356170

12. HMR_1221, EC 2.3.1.16, 1.1.1.211
   3-oxo-8(S)-hydroxy-hexadeca-(6E,10Z)-dienoate + CoA <-> 6(S)-hydroxy-tetradeca-(4E,8Z)-dienoate + acetyl-CoA  (mitochondria)
   Genes: ACAA2 and HADHA
   Evidence: PMID 11356170

13. HMR_1223, EC 1.3.3.6
   6(S)-hydroxy-tetradeca-(4E,8Z)-dienoate + O2 -> 6(S)-hydroxy-tetradeca-(2E,4E,8Z)-trienoate + H2O2  (mitochondria)
   Genes: ACOX1 or ACOX3
   Evidence: PMID 11356170

14. HMR_1222, EC 1.3.1.34
   6(S)-hydroxy-tetradeca-(2E,4E,8Z)-trienoate + H+ + NADPH <-> 6(S)-hydroxy-tetradeca-(2E,8Z)-dienoate + NADP+  (mitochondria)
   Genes: ENSVVUG00000002146 or DECR2 or ENSVVUG00000029310
   Evidence: PMID 11356170

15. HMR_1224, EC 4.2.1.17
   6(S)-hydroxy-tetradeca-(2E,8Z)-dienoate + H2O -> 3(S),6(S)-dihydroxy-tetradec-(8Z)-enoate  (mitochondria)
   Genes: ECHS1 and EHHADH and HADHA
   Evidence: PMID 11356170

16. HMR_1225, EC 1.1.1.35, 1.1.1.211
   3(S),6(S)-dihydroxy-tetradec-(8Z)-enoate + NAD+ -> 3-oxo-6(S)-hydroxy-tetradec-(8Z)-enoate + H+ + NADH  (mitochondria)
   Genes: HADHA and HADH and HSD17B10
   Evidence: PMID 11356170

17. HMR_1226, EC 2.3.1.16, 1.1.1.211
   3-oxo-6(S)-hydroxy-tetradec-(8Z)-enoate + CoA -> 4(S)-hydroxy-dodec-(6Z)-enoate + acetyl-CoA  (mitochondria)
   Genes: ACAA2 and HADHA
   Evidence: PMID 11356170

18. HMR_1216, EC 2.3.1.16, 1.1.1.211
   3-oxo-10(S)-hydroxy-octadeca-(6E,8E,12Z)-trienoate + CoA -> 8(S)-hydroxy-hexadeca-(4E,6E,10Z)-trienoate + acetyl-CoA  (mitochondria)
   Genes: ACAA2 and HADHA
   Evidence: PMID 11356170

19. HMR_1217, EC 1.3.3.6
   8(S)-hydroxy-hexadeca-(4E,6E,10Z)-trienoate + O2 -> 8(S)-hydroxy-hexadeca-(2E,4E,6E,10Z)-tetraenoate + H2O2  (mitochondria)
   Genes: ACOX1 or ACOX3
   Evidence: PMID 11356170

20. HMR_1218, EC 1.3.1.34
   8(S)-hydroxy-hexadeca-(2E,4E,6E,10Z)-tetraenoate + H+ + NADPH -> 8(S)-hydroxy-hexadeca-(2E,6E,10Z)-trienoate + NADP+  (mitochondria)
   Genes: ENSVVUG00000002146 or DECR2 or ENSVVUG00000029310
   Evidence: PMID 11356170

21. HMR_1219, EC 4.2.1.17
   3(S),8(S)-dihydroxy-(6E,10Z)-hexadecadienoate <-> 8(S)-hydroxy-hexadeca-(2E,6E,10Z)-trienoate + H2O  (mitochondria)
   Genes: ECHS1 and EHHADH and HADHA
   Evidence: PMID 11356170

22. HMR_1220, EC 1.1.1.35, 1.1.1.211
   3(S),8(S)-dihydroxy-(6E,10Z)-hexadecadienoate + NAD+ <-> 3-oxo-8(S)-hydroxy-hexadeca-(6E,10Z)-dienoate + H+ + NADH  (mitochondria)
   Genes: HADHA and HADH and HSD17B10
   Evidence: PMID 11356170

Genes: ACAA2, HADHA, ACOX1, ACOX3, ENSVVUG00000002146, DECR2, ENSVVUG00000029310, ECHS1, EHHADH, HADH, HSD17B10